Phosphatidylinositol phosphate biosynthesis in Pseudonocardia oroxyli

Class: Phospholipid metabolism. Proteins placed by automatic annotation (unreviewed entries).

Member. Genes: SAMN05216377_103326 (A0A1G7IJX6)
  a CDP-1,2-diacyl-sn-glycerol + 1D-myo-inositol 3-phosphate = a 1,2-diacyl-sn-glycero-3-phospho-(1D-myo-inositol-3-phosphate) + CMP + H(+) [RHEA:60504]
  1,2-di-(9Z-octadecenoyl)-sn-glycero-3-cytidine-5'-diphosphate + 1D-myo-inositol 3-phosphate = 1,2-di-(9Z-octadecenoyl)-sn-glycero-3-phospho-(1D-myo-inositol-3-phosphate) + CMP + H(+) [RHEA:61216]
